D-alanine biosynthesis in Actinoplanes derwentensis

Class: Amino-acid biosynthesis. Proteins placed by automatic annotation (unreviewed entries).

Sub-pathway: D-alanine from L-alanine
Step 1 of 1: alanine racemase (EC 5.1.1.1). Genes: SAMN04489716_6078 (A0A1H2CL62)
  L-alanine = D-alanine [RHEA:20249]
